Pentose phosphate pathway in Salix brachista

Class: Carbohydrate degradation. Proteins placed by automatic annotation (unreviewed entries).

Sub-pathway: D-ribose 5-phosphate from D-ribulose 5-phosphate (non-oxidative stage)
Step 1 of 1: ribose-5-phosphate isomerase (EC 5.3.1.6). Genes: DKX38_024535 (A0A5N5JNG7), DKX38_019506 (A0A5N5KGG3), DKX38_018087 (A0A5N5KXY6), DKX38_015645 (A0A5N5L5Z6), DKX38_012924 (A0A5N5LQC2), DKX38_007264 (A0A5N5MMG6)
  aldehydo-D-ribose 5-phosphate = D-ribulose 5-phosphate [RHEA:14657]

Sub-pathway: D-glyceraldehyde 3-phosphate and beta-D-fructose 6-phosphate from D-ribose 5-phosphate and D-xylulose 5-phosphate (non-oxidative stage)
Step 2 of 3: transaldolase (EC 2.2.1.2). Genes: DKX38_004821 (A0A5N5NCQ3)
  D-sedoheptulose 7-phosphate + D-glyceraldehyde 3-phosphate = D-erythrose 4-phosphate + beta-D-fructose 6-phosphate [RHEA:17053]

Sub-pathway: D-ribulose 5-phosphate from D-glucose 6-phosphate (oxidative stage)
Step 1 of 3: glucose-6-phosphate dehydrogenase (NADP(+)) (EC 1.1.1.49); glucose-6-phosphate dehydrogenase [NAD(P)(+)] (EC 1.1.1.363). Genes: DKX38_025321 (A0A5N5JPD7), DKX38_021575 (A0A5N5K853), DKX38_019202 (A0A5N5KFJ8), DKX38_004873 (A0A5N5NC10)
  D-glucose 6-phosphate + NADP(+) = 6-phospho-D-glucono-1,5-lactone + NADPH + H(+) [RHEA:15841]
Step 2 of 3: 6-phosphogluconolactonase (EC 3.1.1.31). Genes: DKX38_018203 (A0A5N5KME2), DKX38_018233 (A0A5N5KMH0), DKX38_015974 (A0A5N5L8R9)
  6-phospho-D-glucono-1,5-lactone + H2O = 6-phospho-D-gluconate + H(+) [RHEA:12556]
Step 3 of 3: phosphogluconate dehydrogenase (NADP(+)-dependent, decarboxylating) (EC 1.1.1.44). Genes: DKX38_027188 (A0A5N5JFH1), DKX38_012821 (A0A5N5LPP3), DKX38_006004 (A0A5N5N153), DKX38_004626 (A0A5N5NBQ3), DKX38_000696 (A0A5N5P1N8)
  6-phospho-D-gluconate + NADP(+) = D-ribulose 5-phosphate + CO2 + NADPH [RHEA:10116]

Not placed at a step:
Other members. Genes: DKX38_030176 (A0A5N5IUS8), DKX38_030177 (A0A5N5IUS9), DKX38_012698 (A0A5N5LRM3), DKX38_009011 (A0A5N5M9H7), DKX38_009012 (A0A5N5MBS5), DKX38_000901 (A0A5N5P393)
